# Bradi4g24937 targets

Organism: Brachypodium distachyon
Source: PlantRegMap
Method: promoter motif matches that lie in conserved elements or pass the FunTFBS conservation filter

Targets with a functional binding site (FunTFBS) (5):
Bradi2g17918, Bradi2g58450, Bradi2g47107, Bradi1g30252, Bradi1g35030

Targets with a motif in a conserved element (37):
Bradi1g12950, Bradi1g22105, Bradi1g24620, Bradi1g27436, Bradi1g46540, Bradi1g62390, Bradi1g66000, Bradi1g74930, Bradi2g07000, Bradi2g15590, Bradi2g19710, Bradi2g42620, Bradi2g47710, Bradi2g49425, Bradi2g49870, Bradi2g55740, Bradi2g55750, Bradi2g57235, Bradi2g57530, Bradi2g61830, Bradi3g09340, Bradi3g16100, Bradi3g22032, Bradi3g34360, Bradi3g50990,
Bradi3g52790, Bradi3g53380, Bradi3g55170, Bradi3g57868, Bradi3g58620, Bradi4g05360, Bradi4g07410, Bradi4g27327, Bradi4g32967, Bradi4g44310, Bradi5g16127, Bradi5g26810
